L-lysine biosynthesis via DAP pathway in Geomesophilobacter sediminis

Class: Amino-acid biosynthesis. Proteins placed by automatic annotation (unreviewed entries).

Sub-pathway: (S)-tetrahydrodipicolinate from L-aspartate
Step 1 of 4: aspartate kinase (EC 2.7.2.4). Genes: JFN93_16500 (A0A8J7LZF2)
  L-aspartate + ATP = 4-phospho-L-aspartate + ADP [RHEA:23776]
Step 2 of 4: aspartate-semialdehyde dehydrogenase (EC 1.2.1.11). Genes: asd (JFN93_14260, A0A8J7J8E8), asd (JFN93_14255, A0A8J7LWJ3)
  L-aspartate 4-semialdehyde + phosphate + NADP(+) = 4-phospho-L-aspartate + NADPH + H(+) [RHEA:24284]
Step 3 of 4: 4-hydroxy-tetrahydrodipicolinate synthase (EC 4.3.3.7). Genes: dapA (JFN93_15770, A0A8J7JGU4)
  L-aspartate 4-semialdehyde + pyruvate = (2S,4S)-4-hydroxy-2,3,4,5-tetrahydrodipicolinate + H2O + H(+) [RHEA:34171]
Step 4 of 4: 4-hydroxy-tetrahydrodipicolinate reductase (EC 1.17.1.8). Genes: dapB (JFN93_15765, A0A8J7JEN9)
  (S)-2,3,4,5-tetrahydrodipicolinate + NAD(+) + H2O = (2S,4S)-4-hydroxy-2,3,4,5-tetrahydrodipicolinate + NADH + H(+) [RHEA:35323]
  (S)-2,3,4,5-tetrahydrodipicolinate + NADP(+) + H2O = (2S,4S)-4-hydroxy-2,3,4,5-tetrahydrodipicolinate + NADPH + H(+) [RHEA:35331]

Sub-pathway: LL-2,6-diaminopimelate from (S)-tetrahydrodipicolinate (aminotransferase route)
Step 1 of 1: LL-diaminopimelate aminotransferase (EC 2.6.1.83). Genes: JFN93_15760 (A0A8J7LZ57)
  (2S,6S)-2,6-diaminopimelate + 2-oxoglutarate = (S)-2,3,4,5-tetrahydrodipicolinate + L-glutamate + H2O + H(+) [RHEA:23988]

Sub-pathway: DL-2,6-diaminopimelate from LL-2,6-diaminopimelate
Step 1 of 1: diaminopimelate epimerase (EC 5.1.1.7). Genes: dapF (JFN93_19910, A0A8J7M1J0)
  (2S,6S)-2,6-diaminopimelate = meso-2,6-diaminopimelate [RHEA:15393]

Sub-pathway: L-lysine from DL-2,6-diaminopimelate
Step 1 of 1: diaminopimelate decarboxylase (EC 4.1.1.20). Genes: lysA (JFN93_15775, A0A8J7LWS1)
  meso-2,6-diaminopimelate + H(+) = L-lysine + CO2 [RHEA:15101]
